Peptidoglycan biosynthesis in Paraburkholderia caffeinitolerans

Class: Cell wall biogenesis. Proteins placed by automatic annotation (unreviewed entries).

Member: D-alanine--D-alanine ligase (EC 6.3.2.4). Genes: ddl (LMG28688_05895, A0A6J5GSQ2)
  2 D-alanine + ATP = D-alanyl-D-alanine + ADP + phosphate + H(+) [RHEA:11224]
Member: UDP-N-acetylmuramate dehydrogenase (EC 1.3.1.98). Genes: murB (LMG28688_00124, A0A6J5FAV6)
  UDP-N-acetyl-alpha-D-muramate + NADP(+) = UDP-N-acetyl-3-O-(1-carboxyvinyl)-alpha-D-glucosamine + NADPH + H(+) [RHEA:12248]
Member: glutamate racemase (EC 5.1.1.3). Genes: murI (LMG28688_04234, A0A6J5G920)
  L-glutamate = D-glutamate [RHEA:12813]
Member: UDP-N-acetylmuramoyl-L-alanine--D-glutamate ligase (EC 6.3.2.9). Genes: murD (LMG28688_05891, A0A6J5GPD2)
  UDP-N-acetyl-alpha-D-muramoyl-L-alanine + D-glutamate + ATP = UDP-N-acetyl-alpha-D-muramoyl-L-alanyl-D-glutamate + ADP + phosphate + H(+) [RHEA:16429]
Member: UDP-N-acetylglucosamine 1-carboxyvinyltransferase (EC 2.5.1.7). Genes: murA (LMG28688_03110, A0A6J5G302)
  phosphoenolpyruvate + UDP-N-acetyl-alpha-D-glucosamine = UDP-N-acetyl-3-O-(1-carboxyvinyl)-alpha-D-glucosamine + phosphate [RHEA:18681]
Member: UDP-N-acetylmuramate--L-alanine ligase (EC 6.3.2.8). Genes: murC (LMG28688_05894, A0A6J5GRH1)
  UDP-N-acetyl-alpha-D-muramate + L-alanine + ATP = UDP-N-acetyl-alpha-D-muramoyl-L-alanine + ADP + phosphate + H(+) [RHEA:23372]
Member: UDP-N-acetylmuramoyl-L-alanyl-D-glutamate--2,6-diaminopimelate ligase (EC 6.3.2.13). Genes: murE (LMG28688_05888, A0A6J5GRT5)
  UDP-N-acetyl-alpha-D-muramoyl-L-alanyl-D-glutamate + meso-2,6-diaminopimelate + ATP = UDP-N-acetyl-alpha-D-muramoyl-L-alanyl-gamma-D-glutamyl-meso-2,6-diaminopimelate + ADP + phosphate + H(+) [RHEA:23676]
Member: peptidoglycan glycosyltransferase (EC 2.4.99.28). Genes: mrcA_1 (LMG28688_02429, A0A6J5FTU7), mrcA_2 (LMG28688_03078, A0A6J5G3R7), mtgA_1 (LMG28688_04305, A0A6J5GD52), mrcA_3 (LMG28688_05160, A0A6J5GGP5), mtgA_2 (LMG28688_05945, A0A6J5GNP2), ftsW (LMG28688_05892, A0A6J5GQX1), mrdB (LMG28688_07227, A0A6J5H323)
  [GlcNAc-(1->4)-Mur2Ac(oyl-L-Ala-gamma-D-Glu-L-Lys-D-Ala-D-Ala)](n)-di-trans,octa-cis-undecaprenyl diphosphate + beta-D-GlcNAc-(1->4)-Mur2Ac(oyl-L-Ala-gamma-D-Glu-L-Lys-D-Ala-D-Ala)-di-trans,octa-cis-undecaprenyl diphosphate = [GlcNAc-(1->4)-Mur2Ac(oyl-L-Ala-gamma-D-Glu-L-Lys-D-Ala-D-Ala)](n+1)-di-trans,octa-cis-undecaprenyl diphosphate + di-trans,octa-cis-undecaprenyl diphosphate + H(+) [RHEA:23708]
Member: UDP-N-acetylmuramoyl-tripeptide--D-alanyl-D-alanine ligase (EC 6.3.2.10). Genes: murF (LMG28688_05889, A0A6J5GRF7)
  D-alanyl-D-alanine + UDP-N-acetyl-alpha-D-muramoyl-L-alanyl-gamma-D-glutamyl-meso-2,6-diaminopimelate + ATP = UDP-N-acetyl-alpha-D-muramoyl-L-alanyl-gamma-D-glutamyl-meso-2,6-diaminopimeloyl-D-alanyl-D-alanine + ADP + phosphate + H(+) [RHEA:28374]
Member: phospho-N-acetylmuramoyl-pentapeptide-transferase (EC 2.7.8.13). Genes: mraY (LMG28688_05890, A0A6J5GSP2)
  UDP-N-acetyl-alpha-D-muramoyl-L-alanyl-gamma-D-glutamyl-meso-2,6-diaminopimeloyl-D-alanyl-D-alanine + di-trans,octa-cis-undecaprenyl phosphate = di-trans,octa-cis-undecaprenyl diphospho-N-acetyl-alpha-D-muramoyl-L-alanyl-D-glutamyl-meso-2,6-diaminopimeloyl-D-alanyl-D-alanine + UMP [RHEA:28386]
Member: undecaprenyldiphospho-muramoylpentapeptide beta-N-acetylglucosaminyltransferase (EC 2.4.1.227). Genes: murG (LMG28688_05893, A0A6J5GRU6)
  di-trans,octa-cis-undecaprenyl diphospho-N-acetyl-alpha-D-muramoyl-L-alanyl-D-glutamyl-meso-2,6-diaminopimeloyl-D-alanyl-D-alanine + UDP-N-acetyl-alpha-D-glucosamine = di-trans,octa-cis-undecaprenyl diphospho-[N-acetyl-alpha-D-glucosaminyl-(1->4)]-N-acetyl-alpha-D-muramoyl-L-alanyl-D-glutamyl-meso-2,6-diaminopimeloyl-D-alanyl-D-alanine + UDP + H(+) [RHEA:31227]
Other members. Genes: LMG28688_00964 (A0A6J5FHR7), dacC (LMG28688_01833, A0A6J5FRV4), murJ (LMG28688_02220, A0A6J5FS48), penA_1 (LMG28688_04337, A0A6J5GAS7), penA_2 (LMG28688_05887, A0A6J5GQV9)
